MapMan bin: Vesicle trafficking > post-Golgi trafficking > vesicle tethering > RAB-GTPase membrane association > RAB-GDI displacement factor (GDF) activities > A-class Rab-GDF protein
Species: Citrus clementina
Database: MapMan bin assignment (PLAZA 5.0)
Identifier: 22.3.4.4.3.1
Parent bin: Vesicle trafficking > post-Golgi trafficking > vesicle tethering > RAB-GTPase membrane association > RAB-GDI displacement factor (GDF) activities

Genes assigned to this bin (1):
- LOC18038030 (PRA1 family protein A1)
